Organism: Setaria viridis
Source: MapMan bin assignment (PLAZA 5.0)

Genes assigned to this bin (1):
- LOC117865819 (DNA cross-link repair protein SNM1)

MapMan bin: DNA damage response > interstrand crosslink (ICL) repair > repair factor (SNM)
Identifier: 14.8.1
Parent bin: DNA damage response > interstrand crosslink (ICL) repair
